Pentose and glucuronate interconversions - Empedobacter brevis
KEGG pathway ebv00040
Organism: Empedobacter brevis (Prokaryotes > Bacteria > Bacteroidota > Empedobacter)
Genes are placed on KEGG's reference pathway by orthology. The organism may not use every step.
Class: Metabolism > Carbohydrate metabolism

Reactions:
  UDP-glucose <=> UDP-glucuronate. UDP-glucose + H2O + 2 NAD+ <=> UDP-glucuronate + 2 NADH + 2 H+ (R00286, EC 1.1.1.22). Catalysed by UDPglucose 6-dehydrogenase: F0358_02395.
  D-Ribulose 5-phosphate <=> D-Xylulose 5-phosphate (R01529, EC 5.1.3.1). Catalysed by ribulose-phosphate 3-epimerase: F0358_06820.
